MapMan bin: Coenzyme metabolism > chlorophyll metabolism > chlorophyll catabolism > PAO-phyllobilin pathway > red chlorophyll catabolite reductase (RCCR)
Species: Lonicera japonica
Database: MapMan bin assignment (PLAZA 5.0)
Identifier: 7.13.2.5.4
Parent bin: Coenzyme metabolism > chlorophyll metabolism > chlorophyll catabolism > PAO-phyllobilin pathway

Genes assigned to this bin (1):
- Lj7A69G43
